# Secondary metabolism > betaines

Organism: Dioscorea dumetorum
Source: MapMan bin assignment (PLAZA 5.0)

Secondary metabolism > betaines > glycinebetaine biosynthesis (1):
DDU500G0040

Identifier: 9.3
Parent bin: Secondary metabolism
Child terms with annotated genes: Secondary metabolism > betaines > glycinebetaine biosynthesis (1)
